Propanoate metabolism in Curtobacterium flaccumfaciens MEB126
Subsystem of AGORA2 Curtobacterium flaccumfaciens MEB126, a genome-scale metabolic model of Curtobacterium flaccumfaciens MEB126, version 2.01. It holds 5 reactions and 9 genes.

reaction | equation | compartment | EC | gene rule | PMID
Acetoacetyl Coenzyme A:Acetate Coa-Transferase | Acetoacetate + ATP + CoA => Acetoacetyl-CoA + AMP + Diphosphate | cytosol | 6.2.1.16 | unknown gene and (Curtobacterium_flaccumfaciens_MEB126__.RAST.CDS.2309 or Curtobacterium_flaccumfaciens_MEB126__.RAST.CDS.1415 or Curtobacterium_flaccumfaciens_MEB126__.RAST.CDS.2193 or Curtobacterium_flaccumfaciens_MEB126__.RAST.CDS.3605) | -
2-Methylisocitrate Dehydratase | (Z)-but-2-ene-1,2,3-tricarboxylate + H2O <=> (2S,3R)-3-hydroxybutane-1,2,3-tricarboxylate | cytosol | 4.2.1.99 | Curtobacterium_flaccumfaciens_MEB126__.RAST.CDS.1653 | -
Acetate Coenzyme A Ligase (ADP-Forming) | ATP + CoA + Propionate => ADP + phosphate + Propanoyl-CoA | cytosol | 6.2.1.13 | (Curtobacterium_flaccumfaciens_MEB126__.RAST.CDS.784 or Curtobacterium_flaccumfaciens_MEB126__.RAST.CDS.2496) and unknown gene | -
Phosphate acetyltransferase | phosphate + Propanoyl-CoA => CoA + Propanoyl phosphate | cytosol | 2.3.1.8 | Curtobacterium_flaccumfaciens_MEB126__.RAST.CDS.3141 | -
Propionate kinase | ADP + Propanoyl phosphate <=> ATP + Propionate | cytosol | 2.7.2.1 | Curtobacterium_flaccumfaciens_MEB126__.RAST.CDS.3140 | -

Genes: Curtobacterium_flaccumfaciens_MEB126__.RAST.CDS.2309, Curtobacterium_flaccumfaciens_MEB126__.RAST.CDS.1415, Curtobacterium_flaccumfaciens_MEB126__.RAST.CDS.2193, Curtobacterium_flaccumfaciens_MEB126__.RAST.CDS.3605, Curtobacterium_flaccumfaciens_MEB126__.RAST.CDS.784, Curtobacterium_flaccumfaciens_MEB126__.RAST.CDS.2496, Curtobacterium_flaccumfaciens_MEB126__.RAST.CDS.1653, Curtobacterium_flaccumfaciens_MEB126__.RAST.CDS.3140, Curtobacterium_flaccumfaciens_MEB126__.RAST.CDS.3141